L-homocysteine biosynthesis in Streptomyces natalensis ATCC 27448

Class: Amino-acid biosynthesis. Proteins placed by automatic annotation (unreviewed entries).

Sub-pathway: L-homocysteine from S-adenosyl-L-homocysteine
Step 1 of 1: adenosylhomocysteinase (EC 3.13.2.1). Genes: ahcY (SNA_05050, A0A0D7CSZ4)
  S-adenosyl-L-homocysteine + H2O = L-homocysteine + adenosine [RHEA:21708]
